Chromatin organisation > DNA methylation > RNA-directed DNA methylation (RdDM) pathway > ribonuclease (RTL2)
Olea europaea, MapMan bin assignment (PLAZA 5.0)

Identifier: 12.5.1.12
Parent bin: Chromatin organisation > DNA methylation > RNA-directed DNA methylation (RdDM) pathway

Genes assigned to this bin (1):
- Oeu005523.2
